# Valine, leucine and isoleucine degradation - Sinirhodobacter sp. HNIBRBA609
KEGG pathway sinr00280
Organism: Sinirhodobacter sp. HNIBRBA609 (Prokaryotes > Bacteria > Alphaproteobacteria > Paenirhodobacter)
Derived from the reference map by orthology, which does not show that the pathway is active here.
Class: Metabolism > Amino acid metabolism

Propanoyl-CoA metabolism, propanoyl-CoA => succinyl-CoA (module M00741, complete in this genome)
1) Propanoyl-CoA => (S)-Methylmalonyl-CoA. ATP + Propanoyl-CoA + HCO3- <=> ADP + Orthophosphate + (S)-Methylmalonyl-CoA (R01859, EC 6.4.1.3). Catalysed by propionyl-CoA carboxylase alpha subunit: O5O51_05920; propionyl-CoA carboxylase beta subunit: O5O51_05890.
2) (S)-Methylmalonyl-CoA <=> (R)-Methylmalonyl-CoA. (R)-Methylmalonyl-CoA <=> (S)-Methylmalonyl-CoA (R02765, EC 5.1.99.1). Catalysed by methylmalonyl-CoA/ethylmalonyl-CoA epimerase: mce (O5O51_12095).
3) (R)-Methylmalonyl-CoA <=> Succinyl-CoA (R00833, EC 5.4.99.2). Catalysed by methylmalonyl-CoA mutase: scpA (O5O51_05935).

Leucine degradation, leucine => acetoacetate + acetyl-CoA (module M00036, partly present)
1) L-Leucine <=> 4-Methyl-2-oxopentanoate. L-Leucine + 2-Oxoglutarate <=> 4-Methyl-2-oxopentanoate + L-Glutamate (R01090, EC 2.6.1.42). Catalysed by branched-chain amino acid aminotransferase: O5O51_02350, O5O51_13160.
2) 4-Methyl-2-oxopentanoate + Enzyme N6-(lipoyl)lysine => [Dihydrolipoyllysine-residue (2-methylpropanoyl)transferase] S-(3-methylbutanoyl)dihydrolipoyllysine. Reaction R07601 then R07602. No gene is listed for this step.
3) [Dihydrolipoyllysine-residue (2-methylpropanoyl)transferase] S-(3-methylbutanoyl)dihydrolipoyllysine => 3-Methylbutanoyl-CoA + Enzyme N6-(dihydrolipoyl)lysine. Reaction R04097. No gene is listed for this step.
4) Enzyme N6-(dihydrolipoyl)lysine => Enzyme N6-(lipoyl)lysine. Enzyme N6-(dihydrolipoyl)lysine + NAD+ <=> Enzyme N6-(lipoyl)lysine + NADH + H+ (R07618, EC 1.8.1.4). Catalysed by dihydrolipoyl dehydrogenase: lpdA (O5O51_08965), lpdA (O5O51_12700).
5) From the product of step 3: 3-Methylbutanoyl-CoA => 3-Methylcrotonyl-CoA. 3-Methylbutanoyl-CoA + FAD <=> 3-Methylcrotonyl-CoA + FADH2 (R04095, EC 1.3.8.4). Catalysed by isovaleryl-CoA dehydrogenase: O5O51_09330.
6) 3-Methylcrotonyl-CoA => 3-Methylglutaconyl-CoA. ATP + 3-Methylcrotonyl-CoA + HCO3- <=> ADP + Orthophosphate + 3-Methylglutaconyl-CoA (R04138, EC 6.4.1.4). Catalysed by 3-methylcrotonyl-CoA carboxylase alpha subunit: O5O51_09315; 3-methylcrotonyl-CoA carboxylase beta subunit: O5O51_09320.
7) 3-Methylglutaconyl-CoA <=> (S)-3-Hydroxy-3-methylglutaryl-CoA. (S)-3-Hydroxy-3-methylglutaryl-CoA <=> 3-Methylglutaconyl-CoA + H2O (R02085, EC 4.2.1.18). Catalysed by methylglutaconyl-CoA hydratase: O5O51_09300.
8) (S)-3-Hydroxy-3-methylglutaryl-CoA => Acetoacetate. (S)-3-Hydroxy-3-methylglutaryl-CoA <=> Acetyl-CoA + Acetoacetate (R01360, EC 4.1.3.4). Catalysed by hydroxymethylglutaryl-CoA lyase: O5O51_09305.

Further reactions
- 2-Methylbut-2-enoyl-CoA => (2S,3S)-3-Hydroxy-2-methylbutanoyl-CoA. (2S,3S)-3-Hydroxy-2-methylbutanoyl-CoA <=> 2-Methylbut-2-enoyl-CoA + H2O (R04204, EC 4.2.1.17). Catalysed by 3-hydroxyacyl-CoA dehydrogenase / enoyl-CoA hydratase / 3-hydroxybutyryl-CoA epimerase: O5O51_12305.
- (2S,3S)-3-Hydroxy-2-methylbutanoyl-CoA <=> 2-Methylacetoacetyl-CoA. (2S,3S)-3-Hydroxy-2-methylbutanoyl-CoA + NAD+ <=> 2-Methylacetoacetyl-CoA + NADH + H+ (R04203, EC 1.1.1.35). Catalysed by 3-hydroxyacyl-CoA dehydrogenase / enoyl-CoA hydratase / 3-hydroxybutyryl-CoA epimerase: O5O51_12305.
- Acetyl-CoA <=> Acetoacetyl-CoA. 2 Acetyl-CoA <=> CoA + Acetoacetyl-CoA (R00238, EC 2.3.1.9). Catalysed by acetyl-CoA C-acetyltransferase: O5O51_01660, O5O51_12295, O5O51_13495, O5O51_14600.
- 2-Methylprop-2-enoyl-CoA => (S)-3-Hydroxyisobutyryl-CoA. 2-Methylprop-2-enoyl-CoA + H2O <=> (S)-3-Hydroxyisobutyryl-CoA (R04224, EC 4.2.1.17). Catalysed by 3-hydroxyacyl-CoA dehydrogenase / enoyl-CoA hydratase / 3-hydroxybutyryl-CoA epimerase: O5O51_12305.
- (S)-3-Hydroxyisobutyrate <=> (S)-Methylmalonate semialdehyde. (S)-3-Hydroxyisobutyrate + NAD+ <=> (S)-Methylmalonate semialdehyde + NADH + H+ (R05066, EC 1.1.1.31). Catalysed by 3-hydroxyisobutyrate dehydrogenase: mmsB (O5O51_08935), O5O51_07485.
- (S)-Methylmalonate semialdehyde => Methylmalonate. (S)-Methylmalonate semialdehyde + NAD+ + H2O <=> Methylmalonate + NADH + H+ (R03869, EC 1.2.1.3). Catalysed by aldehyde dehydrogenase (NAD+): O5O51_02055, O5O51_12505, O5O51_14670.
- 3-Methylcrotonyl-CoA <=> 3-Hydroxyisovaleryl-CoA. 3-Hydroxyisovaleryl-CoA <=> 3-Methylcrotonyl-CoA + H2O (R04137, EC 4.2.1.17). Catalysed by 3-hydroxyacyl-CoA dehydrogenase / enoyl-CoA hydratase / 3-hydroxybutyryl-CoA epimerase: O5O51_12305.
- Acetoacetate <=> Acetoacetyl-CoA. Succinyl-CoA + Acetoacetate <=> Succinate + Acetoacetyl-CoA (R00410, EC 2.8.3.5). Catalysed by 3-oxoacid CoA-transferase subunit A: O5O51_12870; 3-oxoacid CoA-transferase subunit B: O5O51_12875.
- L-Valine <=> 3-Methyl-2-oxobutanoic acid. L-Valine + 2-Oxoglutarate <=> 3-Methyl-2-oxobutanoic acid + L-Glutamate (R01214, EC 2.6.1.42). Catalysed by branched-chain amino acid aminotransferase: O5O51_02350, O5O51_13160.
- 2-Methyl-3-oxopropanoate => Propanoyl-CoA. 2-Methyl-3-oxopropanoate + CoA + NAD+ <=> Propanoyl-CoA + CO2 + NADH + H+ (R00922, EC 1.2.1.27). Catalysed by malonate-semialdehyde dehydrogenase (acetylating) / methylmalonate-semialdehyde dehydrogenase: O5O51_08920.
- L-Isoleucine <=> (S)-3-Methyl-2-oxopentanoic acid. L-Isoleucine + 2-Oxoglutarate <=> (S)-3-Methyl-2-oxopentanoic acid + L-Glutamate (R02199, EC 2.6.1.42). Catalysed by branched-chain amino acid aminotransferase: O5O51_02350, O5O51_13160.

Compounds on the reference map, across all species
Acetyl-CoA; Thiamin diphosphate; Succinyl-CoA; Propanoyl-CoA; L-Leucine; 3-Methyl-2-oxobutanoic acid; Acetoacetate; L-Valine; 4-Methyl-2-oxopentanoate; Acetoacetyl-CoA; 2-Methyl-3-oxopropanoate; (S)-3-Hydroxy-3-methylglutaryl-CoA; L-Isoleucine; 2-Methylpropanoyl-CoA; (S)-3-Methyl-2-oxopentanoic acid; (S)-Methylmalonyl-CoA; (R)-3-Amino-2-methylpropanoate; (R)-Methylmalonyl-CoA; Methylmalonate; 3-Methylbutanoyl-CoA; 3-Methylcrotonyl-CoA; 3-Methylglutaconyl-CoA; L-3-Aminoisobutanoate; 2-Methylacetoacetyl-CoA; 2-Methylbut-2-enoyl-CoA; 2-Methylprop-2-enoyl-CoA; (2S,3S)-3-Hydroxy-2-methylbutanoyl-CoA; Branched chain fatty acid; 3-Hydroxyisovaleryl-CoA; (S)-3-Hydroxyisobutyryl-CoA; (S)-3-Hydroxyisobutyrate; (S)-Methylmalonate semialdehyde; Enzyme N6-(lipoyl)lysine; Enzyme N6-(dihydrolipoyl)lysine; 3-Methyl-1-hydroxybutyl-ThPP; [Dihydrolipoyllysine-residue (2-methylpropanoyl)transferase] S-(3-methylbutanoyl)dihydrolipoyllysine; 2-Methyl-1-hydroxypropyl-ThPP; [Dihydrolipoyllysine-residue (2-methylpropanoyl)transferase] S-(2-methylpropanoyl)dihydrolipoyllysine; 2-Methyl-1-hydroxybutyl-ThPP; [Dihydrolipoyllysine-residue (2-methylpropanoyl)transferase] S-(2-methylbutanoyl)dihydrolipoyllysine; (S)-2-Methylbutanoyl-CoA; 3-Hydroxyisovalerate

Modules complete in this genome
- Propanoyl-CoA metabolism, propanoyl-CoA => succinyl-CoA (M00741)

Related pathways
- Citrate cycle (TCA cycle); Pyrimidine metabolism; Valine, leucine and isoleucine biosynthesis; Propanoate metabolism; Terpenoid backbone biosynthesis
